Coenzyme metabolism > tetrahydrofolate metabolism > pterin biosynthesis
Setaria italica, MapMan bin assignment (PLAZA 5.0)

Identifier: 7.5.2
Parent bin: Coenzyme metabolism > tetrahydrofolate metabolism
Child terms with annotated genes: Coenzyme metabolism > tetrahydrofolate metabolism > pterin biosynthesis > GTP-cyclohydrolase (GCH1) (1); Coenzyme metabolism > tetrahydrofolate metabolism > pterin biosynthesis > dihydroneopterin aldolase (2)

Coenzyme metabolism > tetrahydrofolate metabolism > pterin biosynthesis > GTP-cyclohydrolase (GCH1) (1):
Seita.3G027000

Coenzyme metabolism > tetrahydrofolate metabolism > pterin biosynthesis > dihydroneopterin aldolase (2):
- Seita.2G307800
- Seita.6G246500
